# Chromatin organisation > DNA methylation > RNA-directed DNA methylation (RdDM) pathway > DNA methylation accessory complex (DDR)

Organism: Solanum lycopersicum
Source: MapMan bin assignment (PLAZA 5.0)

Chromatin organisation > DNA methylation > RNA-directed DNA methylation (RdDM) pathway > DNA methylation accessory complex (DDR) > component DRD1 (1):
LOC101266874

Chromatin organisation > DNA methylation > RNA-directed DNA methylation (RdDM) pathway > DNA methylation accessory complex (DDR) > component DMS3 (3):
- Solyc03g083170.3
- LOC101258444 (protein DEFECTIVE IN MERISTEM SILENCING 3)
- Solyc06g051990.4

Chromatin organisation > DNA methylation > RNA-directed DNA methylation (RdDM) pathway > DNA methylation accessory complex (DDR) > component RDM1 (5):
LOC101253130 Solyc09g082420.1 Solyc09g082430.1 Solyc09g082440.1 Solyc10g045190.3

Identifier: 12.5.1.14
Parent bin: Chromatin organisation > DNA methylation > RNA-directed DNA methylation (RdDM) pathway
Child terms with annotated genes: Chromatin organisation > DNA methylation > RNA-directed DNA methylation (RdDM) pathway > DNA methylation accessory complex (DDR) > component DRD1 (1); Chromatin organisation > DNA methylation > RNA-directed DNA methylation (RdDM) pathway > DNA methylation accessory complex (DDR) > component DMS3 (3); Chromatin organisation > DNA methylation > RNA-directed DNA methylation (RdDM) pathway > DNA methylation accessory complex (DDR) > component RDM1 (5)
